Organism: Formosa sediminum. Proteins placed by automatic annotation (unreviewed entries).

Sub-pathway: heme O from protoheme
Step 1 of 1: heme o synthase (EC 2.5.1.141). Genes: cyoE (FNB79_02760, A0A516GNJ7)
  heme b + (2E,6E)-farnesyl diphosphate + H2O = Fe(II)-heme o + diphosphate [RHEA:28070]

Pathway: heme O biosynthesis (porphyrin-containing compound metabolism) in Formosa sediminum.
